Organism: Zea mays
Source: MapMan bin assignment (MapMan store resource 537)

Genes assigned to this bin (3):
- LOC100283974 (40S ribosomal protein S2-like)
- LOC100383062 (40S ribosomal protein S2-1)
- LOC103625791 (40S ribosomal protein S2-3)

MapMan bin: Protein biosynthesis > ribosome biogenesis > small ribosomal subunit (SSU) > SSU proteome > component uS5
Identifier: 17.1.3.1.6
Parent bin: Protein biosynthesis > ribosome biogenesis > small ribosomal subunit (SSU) > SSU proteome
